MapMan bin: Protein homeostasis > ubiquitin-proteasome system > ubiquitin-fold protein conjugation > SUMO conjugation (sumoylation) > SUMO E3 ligase activities
Species: Erigeron canadensis
Database: MapMan bin assignment (PLAZA 5.0)
Identifier: 19.2.2.2.4
Parent bin: Protein homeostasis > ubiquitin-proteasome system > ubiquitin-fold protein conjugation > SUMO conjugation (sumoylation)
Child terms with annotated genes: Protein homeostasis > ubiquitin-proteasome system > ubiquitin-fold protein conjugation > SUMO conjugation (sumoylation) > SUMO E3 ligase activities > E3 ligase (SIZ1) (3); Protein homeostasis > ubiquitin-proteasome system > ubiquitin-fold protein conjugation > SUMO conjugation (sumoylation) > SUMO E3 ligase activities > E3 ligase (HPY2/NSE2) (1)

Protein homeostasis > ubiquitin-proteasome system > ubiquitin-fold protein conjugation > SUMO conjugation (sumoylation) > SUMO E3 ligase activities > E3 ligase (SIZ1) (3):
- ECA233G3194
- ECA233G6159
- ECA248G0966

Protein homeostasis > ubiquitin-proteasome system > ubiquitin-fold protein conjugation > SUMO conjugation (sumoylation) > SUMO E3 ligase activities > E3 ligase (HPY2/NSE2) (1):
- ECA234G0004
